Organism: Kocuria coralli. Proteins placed by automatic annotation (unreviewed entries).

Sub-pathway: 4-amino-2-methyl-5-diphosphomethylpyrimidine from 5-amino-1-(5-phospho-D-ribosyl)imidazole
Step 2 of 3: hydroxymethylpyrimidine kinase (EC 2.7.1.49); phosphooxymethylpyrimidine kinase (EC 2.7.4.7). Genes: FCK90_08840 (A0A5J5KXS5)
  4-amino-5-hydroxymethyl-2-methylpyrimidine + ATP = 4-amino-2-methyl-5-(phosphooxymethyl)pyrimidine + ADP + H(+) [RHEA:23096]
  4-amino-2-methyl-5-(phosphooxymethyl)pyrimidine + ATP = 4-amino-2-methyl-5-(diphosphooxymethyl)pyrimidine + ADP [RHEA:19893]

Sub-pathway: 4-methyl-5-(2-phosphoethyl)-thiazole from 5-(2-hydroxyethyl)-4-methylthiazole
Step 1 of 1: hydroxyethylthiazole kinase (EC 2.7.1.50). Genes: thiM (FCK90_08850, A0A5J5KYV7)
  5-(2-hydroxyethyl)-4-methylthiazole + ATP = 4-methyl-5-(2-phosphooxyethyl)-thiazole + ADP + H(+) [RHEA:24212]

Sub-pathway: thiamine phosphate from 4-amino-2-methyl-5-diphosphomethylpyrimidine and 4-methyl-5-(2-phosphoethyl)-thiazole
Step 1 of 1: thiamine phosphate synthase (EC 2.5.1.3). Genes: thiE (FCK90_08845, A0A5J5KZI7)
  2-[(2R,5Z)-2-carboxy-4-methylthiazol-5(2H)-ylidene]ethyl phosphate + 4-amino-2-methyl-5-(diphosphooxymethyl)pyrimidine + 2 H(+) = thiamine phosphate + CO2 + diphosphate [RHEA:47844]
  4-methyl-5-(2-phosphooxyethyl)-thiazole + 4-amino-2-methyl-5-(diphosphooxymethyl)pyrimidine + H(+) = thiamine phosphate + diphosphate [RHEA:22328]
  2-(2-carboxy-4-methylthiazol-5-yl)ethyl phosphate + 4-amino-2-methyl-5-(diphosphooxymethyl)pyrimidine + 2 H(+) = thiamine phosphate + CO2 + diphosphate [RHEA:47848]
Step 1 of 1: thiamine phosphate synthase (EC 2.5.1.3). Genes: thiE (FCK90_06800, A0A5J5L0R4)
  2-(2-carboxy-4-methylthiazol-5-yl)ethyl phosphate + 4-amino-2-methyl-5-(diphosphooxymethyl)pyrimidine + 2 H(+) = thiamine phosphate + CO2 + diphosphate [RHEA:47848]
  4-methyl-5-(2-phosphooxyethyl)-thiazole + 4-amino-2-methyl-5-(diphosphooxymethyl)pyrimidine + H(+) = thiamine phosphate + diphosphate [RHEA:22328]
  2-[(2R,5Z)-2-carboxy-4-methylthiazol-5(2H)-ylidene]ethyl phosphate + 4-amino-2-methyl-5-(diphosphooxymethyl)pyrimidine + 2 H(+) = thiamine phosphate + CO2 + diphosphate [RHEA:47844]

Sub-pathway: thiamine diphosphate from thiamine phosphate
Step 1 of 1: thiamine-phosphate kinase (EC 2.7.4.16). Genes: thiL (FCK90_01445, A0A5J5L2I8)
  thiamine phosphate + ATP = thiamine diphosphate + ADP [RHEA:15913]

Not placed at a step:
Member: pyridoxal kinase (EC 2.7.1.35). Genes: thiD (FCK90_07945, A0A5J5L015)
  pyridoxal + ATP = pyridoxal 5'-phosphate + ADP + H(+) [RHEA:10224]
Member: glycine oxidase (EC 1.4.3.19). Genes: thiO (FCK90_06795, A0A5J5KYV9)
  glycine + O2 + H2O = glyoxylate + H2O2 + NH4(+) [RHEA:11532]
Member: thiazole synthase (EC 2.8.1.10). Genes: FCK90_06785 (A0A5J5KYK5)
  [ThiS sulfur-carrier protein]-C-terminal-Gly-aminoethanethioate + 2-iminoacetate + 1-deoxy-D-xylulose 5-phosphate = [ThiS sulfur-carrier protein]-C-terminal Gly-Gly + 2-[(2R,5Z)-2-carboxy-4-methylthiazol-5(2H)-ylidene]ethyl phosphate + 2 H2O + H(+) [RHEA:26297]

Pathway: thiamine diphosphate biosynthesis (cofactor biosynthesis) in Kocuria coralli.
